One subsystem of EMBL GEMs Gordonia sputi NBRC 100414, a genome-scale metabolic model of Gordonia sputi NBRC 100414: 36 reactions and 20 genes.
The model file names no subsystems; reactions are grouped by the subsystem or pathway that their identifiers have in BiGG, VMH, KEGG or MetaCyc, so a group may be only a fragment of its pathway.

- H+ [cytosol] + 2 Chloride [periplasm] → 2 Chloride [cytosol] + H+ [periplasm]. Chloride transport out via proton antiport (2:1) (periplasm), encoded by WP_005203881.1.
- Enterochelin + UDPglucose → H+ + UDP + Enterobactin monoglycosylated in the cytosol. Glycosyl transferase, no gene assigned.
- UDPglucose + Enterobactin monoglycosylated → H+ + UDP + Salmochelin-S4 in the cytosol. Glycosyl transferase, no gene assigned.
- Reduced FMN + Isethionic acid + O2 → FMN + Glycolaldehyde + H+ + H2O + Sulfite in the cytosol. FMNH2-dependent monooxygenase (EC 1.14.14.5), encoded by WP_005201827.1.
- Reduced FMN + Methanesulfonate + O2 → Formaldehyde + FMN + H+ + H2O + Sulfite in the cytosol. FMNH2-dependent monooxygenase (methanesulfonate) (EC 1.14.14.5), encoded by WP_005201827.1.
- Ethanesulfonate + Reduced FMN + O2 → Acetaldehyde + FMN + H+ + H2O + Sulfite in the cytosol. FMNH2-dependent monooxygenase (ethanesulfonate), encoded by WP_005201827.1.
- Butanesulfonate + Reduced FMN + O2 → Butanal + FMN + H+ + H2O + Sulfite in the cytosol. FMNH2-dependent monooxygenase (butanesulfonate) (EC 1.14.14.5), encoded by WP_005201827.1.
- Reduced FMN + O2 + Sulfoacetate → FMN + Glyoxylate + H+ + H2O + Sulfite in the cytosol. FMNH2-dependent monooxygenase (sulfoacetate), encoded by WP_005201827.1.
- Enterochelin [periplasm] + H+ [periplasm] → H+ [cytosol] + Enterochelin [extracellular space]. Enterochelin transport (secretion periplasm), encoded by WP_005204265.1.
- ATP [cytosol] + H2O [cytosol] + Hg2+ [cytosol] → ADP [cytosol] + H+ [cytosol] + Phosphate [cytosol] + Hg2+ [periplasm]. Mercury (Hg+2) ABC transporter (periplasm), encoded by WP_005206744.1.
- Hg2+ [cytosol] + H+ [periplasm] → H+ [cytosol] + Hg2+ [periplasm]. Mercury (Hg+2) transport out via proton antiport (periplasm), encoded by WP_005205112.1.
- ATP [cytosol] + H2O [cytosol] + Magnesium [periplasm] → ADP [cytosol] + H+ [cytosol] + Magnesium [cytosol] + Phosphate [cytosol]. Magnesium (Mg+2) ABC transporter (ubtake, periplasm) (EC 3.6.3.2), encoded by WP_005205232.1 or WP_005205842.1.
- Mn2+ [cytosol] + H+ [periplasm] → H+ [cytosol] + Mn2+ [periplasm]. Manganese (Mn+2) transport out via proton antiport (periplasm), encoded by WP_005205112.1.
- Sodium [cytosol] + 2 H+ [periplasm] → 2 H+ [cytosol] + Sodium [periplasm]. Sodium proton antiporter (H:NA is 2) (periplasm), encoded by WP_085941965.1.
- Sodium [cytosol] + H+ [periplasm] → H+ [cytosol] + Sodium [periplasm]. Sodium transport out via proton antiport (cytoplasm to periplasm), encoded by WP_005201771.1.
- Ammonium [periplasm] ⇌ Ammonium [cytosol]. Ammonia reversible transport (periplasm), spontaneous (no gene).
- H+ [periplasm] + Phosphate [periplasm] ⇌ H+ [cytosol] + Phosphate [cytosol]. Phosphate reversible transport via symport (periplasm), encoded by WP_005207977.1.
- H+ [periplasm] + Salmochelin-S4 [periplasm] → H+ [cytosol] + Salmochelin-S4 [extracellular space]. Salmochelin S4 transport secretion periplasm, no gene assigned.
- ATP [cytosol] + H2O [cytosol] + Zinc [cytosol] → ADP [cytosol] + H+ [cytosol] + Phosphate [cytosol] + Zinc [periplasm]. Zinc (Zn+2) ABC transporter, efflux (periplasm) (EC 3.6.3.5), encoded by WP_005206744.1.
- Zinc [cytosol] + H+ [periplasm] → H+ [cytosol] + Zinc [periplasm]. Zinc (Zn+2) transport out via proton antiport (periplasm), encoded by WP_005205112.1.
- ATP [cytosol] + Cadmium [cytosol] + H2O [cytosol] → ADP [cytosol] + H+ [cytosol] + Phosphate [cytosol] + Cadmium [periplasm]. Cadmium (Cd+2) ABC transporter (periplasm) (EC 3.6.3.46), encoded by WP_005206744.1.
- Cadmium [periplasm] → Cadmium [cytosol]. Cadmium (+2) transport in via permease (no H+), no gene assigned.
- Cadmium [cytosol] + H+ [periplasm] → H+ [cytosol] + Cadmium [periplasm]. Cadmium (Cd+2) transport out via proton antiport (periplasm), encoded by WP_005205112.1.
- ATP [cytosol] + Co2+ [cytosol] + H2O [cytosol] → ADP [cytosol] + H+ [cytosol] + Phosphate [cytosol] + Co2+ [periplasm]. Cobalt (Co+2) ABC transporter (periplasm), encoded by WP_005206744.1 or WP_085941916.1.
- ATP [cytosol] + H2O [cytosol] + Co2+ [periplasm] → ADP [cytosol] + Co2+ [cytosol] + H+ [cytosol] + Phosphate [cytosol]. Cobalt II transport via ABC system periplasm I, no gene assigned.
- Co2+ [cytosol] + H+ [periplasm] → H+ [cytosol] + Co2+ [periplasm]. Cobalt (Co+2) transport out via proton antiport (periplasm), encoded by WP_005205112.1.
- ATP [cytosol] + Cu2+ [cytosol] + H2O [cytosol] → ADP [cytosol] + H+ [cytosol] + Phosphate [cytosol] + Cu2+ [periplasm]. Copper (Cu+2) ABC transporter (periplasm) (EC 3.6.3.4), encoded by WP_005206744.1.
- Cu2+ [periplasm] → Cu2+ [cytosol]. Copper transport in via permease (no H+), no gene assigned.
- ATP [cytosol] + H2O [cytosol] + Fe2+ [periplasm] → ADP [cytosol] + Fe2+ [cytosol] + H+ [cytosol] + Phosphate [cytosol]. Iron (II) transport via ABC system (periplasm), encoded by WP_005202670.1 or WP_005205052.1.
- Fe2+ [cytosol] + H+ [periplasm] → H+ [cytosol] + Fe2+ [periplasm]. Iron (Fe+2) transport out via proton antiport (periplasm), encoded by WP_005205112.1.
- Fe2+ [periplasm] + H+ [periplasm] → Fe2+ [cytosol] + H+ [cytosol]. Iron (II) transport in via proton symport (periplasm), encoded by WP_005205841.1.
- H+ [periplasm] + Potassium [periplasm] → H+ [cytosol] + Potassium [cytosol]. Potassium transport in via proton symport (periplasm), encoded by WP_005205646.1 or WP_082965583.1.
- Potassium [cytosol] + H+ [periplasm] → H+ [cytosol] + Potassium [periplasm]. Potassium transport out via proton antiport (periplasm), encoded by WP_005201771.1 or WP_005203658.1.
- ATP [cytosol] + H2O [cytosol] + Nickel [cytosol] → ADP [cytosol] + H+ [cytosol] + Phosphate [cytosol] + Nickel [periplasm]. Nickle (Ni+2) ABC transporter (periplasm) (EC 3.6.3.24), encoded by WP_005206744.1.
- ATP [cytosol] + H2O [cytosol] + Nickel [periplasm] → ADP [cytosol] + H+ [cytosol] + Nickel [cytosol] + Phosphate [cytosol]. Nickel transport via ABC system (uptake, periplasm) (EC 3.6.3.24), encoded by WP_005205707.1 and WP_005205708.1 and WP_005205712.1.
- Nickel [cytosol] + H+ [periplasm] → H+ [cytosol] + Nickel [periplasm]. Nickle (Ni+2) transport out via proton antiport (periplasm), encoded by WP_005205112.1.

Subsystem: Inorganic Ion Transport and Metabolism